One subsystem of AGORA2 Victivallis vadensis DSM 14823, a genome-scale metabolic model of Victivallis vadensis DSM 14823, version 2.01: 7 reactions and 6 genes.

reaction | equation | compartment | EC | gene rule | PMID
N-acetyl-L,L-diaminopimelate deacetylase | Water + N6-Acetyl-LL-2,6-diaminoheptanedioate ⇌ LL-2,6-Diaminoheptanedioate + Acetate | cytosol | 3.5.1.47 | Victivallis_vadensis_DSM_14823__.RAST.CDS.673 | -
L,L-diaminopimelate aminotransferase | LL-2,6-Diaminoheptanedioate + 2-Oxoglutarate ⇌ L-glutamate + Water + proton + 2,3,4,5-Tetrahydrodipicolinate | cytosol | 2.6.1.83 | Victivallis_vadensis_DSM_14823__.RAST.CDS.859 | -
diaminopimelate epimerase | LL-2,6-Diaminoheptanedioate ⇌ meso-2,6-Diaminoheptanedioate | cytosol | 5.1.1.7 | Victivallis_vadensis_DSM_14823__.RAST.CDS.860 | -
diaminopimelate decarboxylase | meso-2,6-Diaminoheptanedioate + proton → Carbon dioxide + L-lysine | cytosol | 4.1.1.20 | Victivallis_vadensis_DSM_14823__.RAST.CDS.3297 | -
Lysine 2,3-aminomutase (EC 5.4.3.2) | L-lysine ⇌ (3S)-3,6-Diaminohexanoate | cytosol | 5.4.3.2 | Victivallis_vadensis_DSM_14823__.RAST.CDS.4363 | -
lysine decarboxylase | proton + L-lysine → 1,5-Diaminopentane + Carbon dioxide | cytosol | 4.1.1.18 | Victivallis_vadensis_DSM_14823__.RAST.CDS.685 | -
L-2-Amino-6-oxopimelate conversion to 2,3,4,5-Tetrahydrodipicolinate (spontaneous) | L-2-Amino-6-oxopimelate → Water + proton + 2,3,4,5-Tetrahydrodipicolinate | cytosol | - | - | -

Genes: Victivallis_vadensis_DSM_14823__.RAST.CDS.859, Victivallis_vadensis_DSM_14823__.RAST.CDS.673, Victivallis_vadensis_DSM_14823__.RAST.CDS.3297, Victivallis_vadensis_DSM_14823__.RAST.CDS.860, Victivallis_vadensis_DSM_14823__.RAST.CDS.4363, Victivallis_vadensis_DSM_14823__.RAST.CDS.685

Subsystem: Lysine metabolism